A KEGG organism pathway
Organism: Paenibacillus kyungheensis (Prokaryotes > Bacteria > Bacilli > Paenibacillus)
The steps and any description are KEGG's general ones. This genome's genes are matched to them by orthology.
Only part of this genome's gene assignments is listed here.

[Reaction sequence 1 (genes listed for only part of it)]
(1) Malonyl-[acyl-carrier protein] => Malonyl-[acp] methyl ester. Reaction R09543.
(2) Malonyl-[acp] methyl ester => 3-Ketoglutaryl-[acp] methyl ester. Malonyl-[acp] methyl ester + Malonyl-[acyl-carrier protein] <=> 3-Ketoglutaryl-[acp] methyl ester + CO2 + Acyl-carrier protein (R10115, EC 2.3.1.179). Catalysed by 3-oxoacyl-[acyl-carrier-protein] synthase II: fabF (PQ456_08545), fabF (PQ456_10220).
(3) 3-Ketoglutaryl-[acp] methyl ester => 3-Hydroxyglutaryl-[acp] methyl ester. 3-Ketoglutaryl-[acp] methyl ester + NADPH + H+ <=> 3-Hydroxyglutaryl-[acp] methyl ester + NADP+ (R10116, EC 1.1.1.100). Catalysed by 3-oxoacyl-[acyl-carrier protein] reductase: PQ456_01060, PQ456_04065, fabG (PQ456_08535), fabG (PQ456_09065), PQ456_17970, PQ456_22250.
(4) 3-Hydroxyglutaryl-[acp] methyl ester => Enoylglutaryl-[acp] methyl ester. 3-Hydroxyglutaryl-[acp] methyl ester <=> Enoylglutaryl-[acp] methyl ester + H2O (R10117, EC 4.2.1.59). Catalysed by 3-hydroxyacyl-[acyl-carrier-protein] dehydratase: fabZ (PQ456_19955).
(5) Enoylglutaryl-[acp] methyl ester => Glutaryl-[acp] methyl ester. Reaction R10118.
(6) Glutaryl-[acp] methyl ester => 3-Ketopimeloyl-[acp] methyl ester. Glutaryl-[acp] methyl ester + Malonyl-[acyl-carrier protein] <=> 3-Ketopimeloyl-[acp] methyl ester + CO2 + Acyl-carrier protein (R10119, EC 2.3.1.179). Catalysed by 3-oxoacyl-[acyl-carrier-protein] synthase II: fabF.
(7) 3-Ketopimeloyl-[acp] methyl ester => 3-Hydroxypimeloyl-[acp] methyl ester. 3-Ketopimeloyl-[acp] methyl ester + NADPH + H+ <=> 3-Hydroxypimeloyl-[acp] methyl ester + NADP+ (R10120, EC 1.1.1.100). Catalysed by 3-oxoacyl-[acyl-carrier protein] reductase: PQ456_01060, PQ456_04065, fabG, PQ456_17970, PQ456_22250.
(8) 3-Hydroxypimeloyl-[acp] methyl ester => Enoylpimeloyl-[acp] methyl ester. 3-Hydroxypimeloyl-[acp] methyl ester <=> Enoylpimeloyl-[acp] methyl ester + H2O (R10121, EC 4.2.1.59). Catalysed by 3-hydroxyacyl-[acyl-carrier-protein] dehydratase: fabZ.
(9) Enoylpimeloyl-[acp] methyl ester => Pimeloyl-[acyl-carrier protein] methyl ester. Reaction R10122.
(10) Pimeloyl-[acyl-carrier protein] methyl ester => Pimeloyl-[acyl-carrier protein]. Reaction R09725.

[Further reactions]
Biotin => Biotinyl-5'-AMP. ATP + Biotin <=> Diphosphate + Biotinyl-5'-AMP (R01074, EC 6.3.4.15). Catalysed by BirA family transcriptional regulator, biotin operon repressor / biotin---[acetyl-CoA-carboxylase] ligase: PQ456_13950.
Biotinyl-5'-AMP => Holo-[carboxylase]. Biotinyl-5'-AMP + Apo-[carboxylase] <=> AMP + Holo-[carboxylase] (R05145, EC 6.3.4.15). Catalysed by BirA family transcriptional regulator, biotin operon repressor / biotin---[acetyl-CoA-carboxylase] ligase: PQ456_13950.

The pathway described above: Biotin metabolism - Paenibacillus kyungheensis
KEGG pathway pka00780
Class: Metabolism > Metabolism of cofactors and vitamins
